Phospholipid metabolism in Lacticaseibacillus rhamnosus GG

Class: Lipid metabolism. Proteins placed by automatic annotation (unreviewed entries).

Member: acyl phosphate:glycerol-3-phosphate acyltransferase (EC 2.3.1.275). Genes: plsY (LRHM_1362, A0A7S7FP50)
  an acyl phosphate + sn-glycerol 3-phosphate = a 1-acyl-sn-glycero-3-phosphate + phosphate [RHEA:34075]
Member: phosphate acyltransferase (EC 2.3.1.274). Genes: plsX (LRHM_1595, A0A809MY56)
  a fatty acyl-[ACP] + phosphate = an acyl phosphate + holo-[ACP] [RHEA:42292]
